MapMan bin: DNA damage response > homologous recombination repair (HR) > repair factor (MDC1)
Species: Avicennia marina
Database: MapMan bin assignment (PLAZA 5.0)
Identifier: 14.3.5
Parent bin: DNA damage response > homologous recombination repair (HR)

Genes assigned to this bin (2):
- MSTRG.18194
- MSTRG.24773
